FMN biosynthesis in Psilocybe cf. subviscida

Class: Cofactor biosynthesis. Proteins placed by automatic annotation (unreviewed entries).

Other members. Genes: D9619_000979 (A0A8H5BEW7), D9619_009439 (A0A8H5BUI0)
